GMP biosynthesis in Micavibrio aeruginosavorus ARL-13

Class: Purine metabolism. Proteins placed by automatic annotation (unreviewed entries).

Sub-pathway: GMP from XMP (L-Gln route)
Step 1 of 1: GMP synthase (glutamine-hydrolyzing) (EC 6.3.5.2). Genes: guaA (MICA_2282, G2KT41)
  XMP + L-glutamine + ATP + H2O = GMP + L-glutamate + AMP + diphosphate + 2 H(+) [RHEA:11680]
